Organism: Paracoccus jeotgali. Proteins placed by automatic annotation (unreviewed entries).

Sub-pathway: XMP from IMP
Step 1 of 1: IMP dehydrogenase (EC 1.1.1.205). Genes: guaB (CYR75_08905, A0A2K9MFV1)
  IMP + NAD(+) + H2O = XMP + NADH + H(+) [RHEA:11708]

Pathway: XMP biosynthesis via de novo pathway (purine metabolism) in Paracoccus jeotgali.
